Organism: Linum usitatissimum
Source: PlantRegMap
Method: promoter motif matches that lie in conserved elements or pass the FunTFBS conservation filter

Targets with a functional binding site (FunTFBS) (6):
Lus10014155.g, Lus10015783.g, Lus10023043.g, Lus10032430.g, Lus10034992.g, Lus10037022.g

Regulon: Lus10042731.g targets
